Pathway: Monobactam biosynthesis - Podospora bellae-mahoneyi
KEGG pathway pbel00261
Organism: Podospora bellae-mahoneyi (Eukaryotes > Fungi > Ascomycetes > Sordariomycetes)
Projected from a reference pathway through KEGG orthologs, so not all of it need apply to this organism.
Only part of this genome's gene assignments is listed here.
Class: Metabolism > Biosynthesis of other secondary metabolites

[Reactions]
- L-Aspartate => 4-Phospho-L-aspartate. ATP + L-Aspartate <=> ADP + 4-Phospho-L-aspartate (R00480, EC 2.7.2.4). Catalysed by aspartate kinase: QC761_209650.
- Sulfate => Adenylyl sulfate. ATP + Sulfate <=> Diphosphate + Adenylyl sulfate (R00529, EC 2.7.7.4). Catalysed by sulfate adenylyltransferase: MET3 (QC761_120270).

[Other genes on the map]
- HOM2 (QC761_114990): aspartate-semialdehyde dehydrogenase [K00133; EC 1.2.1.11]
